Polypeptide chain elongation in Aliigemmobacter aestuarii

Class: Protein biosynthesis. Proteins placed by automatic annotation (unreviewed entries).

Other members. Genes: efp (E7811_10375, A0A4S3MMK4)
